Glycerophospholipid metabolism in Georhizobium profundi

Class: Membrane lipid metabolism. Proteins placed by automatic annotation (unreviewed entries).

Member: glycerol-3-phosphate dehydrogenase [NAD(P)(+)] (EC 1.1.1.94); glycerol-3-phosphate dehydrogenase (NAD(+)) (EC 1.1.1.8). Genes: gpsA (D5400_02940, A0A3S9B0L4)
  sn-glycerol 3-phosphate + NAD(+) = dihydroxyacetone phosphate + NADH + H(+) [RHEA:11092]
  sn-glycerol 3-phosphate + NADP(+) = dihydroxyacetone phosphate + NADPH + H(+) [RHEA:11096]
